Organism: Apis cerana. Proteins placed by automatic annotation (unreviewed entries).

Member: cytochrome-c oxidase (EC 7.1.1.9). Genes: COX1 (D7NIX7)
  4 Fe(II)-[cytochrome c] + O2 + 8 H(+)(in) = 4 Fe(III)-[cytochrome c] + 2 H2O + 4 H(+)(out) [RHEA:11436]
Other members. Genes: ACCB05096 (V9IHL2), ACCB09655 (V9IHZ5), ACCB08873 (V9IJH0)

Pathway: oxidative phosphorylation (energy metabolism) in Apis cerana.
